Lipid metabolism > phytosterol metabolism > plant sterol pathway > obtusifoliol 14-alpha demethylase
Zea mays, MapMan bin assignment (MapMan store resource 537)

Identifier: 5.5.1.2
Parent bin: Lipid metabolism > phytosterol metabolism > plant sterol pathway

Genes assigned to this bin (7):
- LOC100191975 (putative cytochrome P450 superfamily protein)
- LOC109946003 (obtusifoliol 14-alpha demethylase)
- LOC100273258 (uncharacterized LOC100273258)
- LOC103652962 (obtusifoliol 14-alpha demethylase)
- LOC100382691 (cytochrome P450-like protein)
- LOC100383359 (putative cytochrome P450 superfamily protein)
- LOC103635655 (obtusifoliol 14-alpha demethylase)
